Organism: Durio zibethinus
Source: MapMan bin assignment (PLAZA 5.0)

Genes assigned to this bin (2):
- Duzib170G1082
- Duzib213G1081

MapMan bin: Chromatin organisation > DNA methylation > RNA-independent DNA methylation > BRAT1-BRP1 anti-silencing regulator complex > component BRP1
Identifier: 12.5.2.6.2
Parent bin: Chromatin organisation > DNA methylation > RNA-independent DNA methylation > BRAT1-BRP1 anti-silencing regulator complex
